# Lysine biosynthesis - Fructilactobacillus myrtifloralis
KEGG pathway fmt00300
Organism: Fructilactobacillus myrtifloralis (Prokaryotes > Bacteria > Bacilli > Fructilactobacillus)
Genes are placed on KEGG's reference pathway by orthology. The organism may not use every step.
Only part of this genome's gene assignments is listed here.
Class: Metabolism > Amino acid metabolism

## Lysine biosynthesis, succinyl-DAP pathway, aspartate => lysine (module M00016, partly present)
Step 1: L-Aspartate => 4-Phospho-L-aspartate. Reaction R00480.
Step 2: 4-Phospho-L-aspartate => L-Aspartate 4-semialdehyde. Reaction R02291.
Step 3: L-Aspartate 4-semialdehyde => (2S,4S)-4-Hydroxy-2,3,4,5-tetrahydrodipicolinate. L-Aspartate 4-semialdehyde + Pyruvate <=> (2S,4S)-4-Hydroxy-2,3,4,5-tetrahydrodipicolinate + H2O (R10147, EC 4.3.3.7). Catalysed by 4-hydroxy-tetrahydrodipicolinate synthase: dapA (M3M35_05090).
Step 4: (2S,4S)-4-Hydroxy-2,3,4,5-tetrahydrodipicolinate => 2,3,4,5-Tetrahydrodipicolinate. 2,3,4,5-Tetrahydrodipicolinate + NAD+ + H2O <=> (2S,4S)-4-Hydroxy-2,3,4,5-tetrahydrodipicolinate + NADH + H+ (R04198, EC 1.17.1.8). Catalysed by 4-hydroxy-tetrahydrodipicolinate reductase: dapB (M3M35_05095). Alternatively: 2,3,4,5-Tetrahydrodipicolinate + NADP+ + H2O <=> (2S,4S)-4-Hydroxy-2,3,4,5-tetrahydrodipicolinate + NADPH + H+ (R04199, EC 1.17.1.8). Catalysed by 4-hydroxy-tetrahydrodipicolinate reductase: dapB.
Step 5: 2,3,4,5-Tetrahydrodipicolinate => N-Succinyl-2-L-amino-6-oxoheptanedioate. Succinyl-CoA + 2,3,4,5-Tetrahydrodipicolinate + H2O <=> CoA + N-Succinyl-2-L-amino-6-oxoheptanedioate (R04365, EC 2.3.1.117). Catalysed by 2,3,4,5-tetrahydropyridine-2,6-dicarboxylate N-succinyltransferase: dapD (M3M35_05080).
Step 6: N-Succinyl-2-L-amino-6-oxoheptanedioate <=> N-Succinyl-LL-2,6-diaminoheptanedioate. Reaction R04475.
Step 7: N-Succinyl-LL-2,6-diaminoheptanedioate => LL-2,6-Diaminoheptanedioate. N-Succinyl-LL-2,6-diaminoheptanedioate + H2O <=> Succinate + LL-2,6-Diaminoheptanedioate (R02734, EC 3.5.1.18). Catalysed by succinyl-diaminopimelate desuccinylase: M3M35_01935, M3M35_07030.
Step 8: LL-2,6-Diaminoheptanedioate <=> meso-2,6-Diaminoheptanedioate (R02735, EC 5.1.1.7). Catalysed by diaminopimelate epimerase: dapF (M3M35_05065).
Step 9: meso-2,6-Diaminoheptanedioate => L-Lysine. meso-2,6-Diaminoheptanedioate <=> L-Lysine + CO2 (R00451, EC 4.1.1.20). Catalysed by diaminopimelate decarboxylase: lysA (M3M35_05075).

## Further reactions
2-Oxoadipate <=> L-2-Aminoadipate. L-2-Aminoadipate + 2-Oxoglutarate <=> 2-Oxoadipate + L-Glutamate (R01939, EC 2.6.1.39). Catalysed by 2-aminoadipate transaminase: M3M35_03980.
N-Acetyl-L-2-amino-6-oxopimelate => N6-Acetyl-LL-2,6-diaminoheptanedioate. N6-Acetyl-LL-2,6-diaminoheptanedioate + 2-Oxoglutarate <=> N-Acetyl-L-2-amino-6-oxopimelate + L-Glutamate (R04467, EC 2.6.1.-). Catalysed by aminotransferase: M3M35_02030.
